A KEGG organism pathway
Organism: Chlamydia crocodili (Prokaryotes > Bacteria > Chlamydiota > Chlamydia)
Projected from a reference pathway through KEGG orthologs, so not all of it need apply to this organism.
Only part of this genome's gene assignments is listed here.

Reaction sequence 1:
(1) D-Fructose 6-phosphate => D-Glucosamine 6-phosphate. L-Glutamine + D-Fructose 6-phosphate <=> L-Glutamate + D-Glucosamine 6-phosphate (R00768, EC 2.6.1.16). Catalysed by glutamine---fructose-6-phosphate transaminase (isomerizing): glmS (H9Q19_01220).
(2) D-Glucosamine 6-phosphate <=> alpha-D-Glucosamine 1-phosphate. alpha-D-Glucosamine 1-phosphate <=> D-Glucosamine 6-phosphate (R02060, EC 5.4.2.10). Catalysed by phosphoglucosamine mutase: H9Q19_01225.
(3) alpha-D-Glucosamine 1-phosphate => N-Acetyl-alpha-D-glucosamine 1-phosphate. Acetyl-CoA + alpha-D-Glucosamine 1-phosphate <=> CoA + N-Acetyl-alpha-D-glucosamine 1-phosphate (R05332, EC 2.3.1.157). Catalysed by glucosamine-1-phosphate N-acetyltransferase: H9Q19_02370.
(4) N-Acetyl-alpha-D-glucosamine 1-phosphate => UDP-N-acetyl-alpha-D-glucosamine. UTP + N-Acetyl-alpha-D-glucosamine 1-phosphate <=> Diphosphate + UDP-N-acetyl-alpha-D-glucosamine (R00416, EC 2.7.7.23). Catalysed by UDP-N-acetylglucosamine/UDP-N-acetylgalactosamine diphosphorylase: H9Q19_01870.

Reaction sequence 2:
(1) D-Fructose 6-phosphate => D-Glucosamine 6-phosphate. Reaction R00768 (glmS), as in step 1 of reaction sequence 1.
(2) D-Glucosamine 6-phosphate <=> alpha-D-Glucosamine 1-phosphate. Reaction R02060 (H9Q19_01225), as in step 2 of reaction sequence 1.
(3) alpha-D-Glucosamine 1-phosphate => N-Acetyl-alpha-D-glucosamine 1-phosphate. Reaction R05332 (H9Q19_02370), as in step 3 of reaction sequence 1.
(4) N-Acetyl-alpha-D-glucosamine 1-phosphate => UDP-N-acetyl-alpha-D-glucosamine. Reaction R00416 (H9Q19_01870), as in step 4 of reaction sequence 1.
(5) UDP-N-acetyl-alpha-D-glucosamine => UDP-N-acetyl-3-(1-carboxyvinyl)-D-glucosamine. Phosphoenolpyruvate + UDP-N-acetyl-alpha-D-glucosamine <=> UDP-N-acetyl-3-(1-carboxyvinyl)-D-glucosamine + Orthophosphate (R00660, EC 2.5.1.7). Catalysed by UDP-N-acetylglucosamine 1-carboxyvinyltransferase: murA (H9Q19_03310).
(6) UDP-N-acetyl-3-(1-carboxyvinyl)-D-glucosamine => UDP-N-acetylmuramate. UDP-N-acetylmuramate + NAD+ <=> UDP-N-acetyl-3-(1-carboxyvinyl)-D-glucosamine + NADH + H+ (R03191, EC 1.3.1.98). Catalysed by UDP-N-acetylmuramate dehydrogenase: murB (H9Q19_01140). Alternatively: UDP-N-acetylmuramate + NADP+ <=> UDP-N-acetyl-3-(1-carboxyvinyl)-D-glucosamine + NADPH + H+ (R03192, EC 1.3.1.98). Catalysed by UDP-N-acetylmuramate dehydrogenase: murB.

Further reactions:
  N-Acetyl-alpha-D-galactosamine 1-phosphate <=> UDP-N-acetyl-D-galactosamine. UTP + N-Acetyl-alpha-D-galactosamine 1-phosphate <=> Diphosphate + UDP-N-acetyl-D-galactosamine (R10183, EC 2.7.7.83). Catalysed by UDP-N-acetylglucosamine/UDP-N-acetylgalactosamine diphosphorylase: H9Q19_01870.
  D-Mannose 6-phosphate <=> D-Mannose 1-phosphate (R01818, EC 5.4.2.8). Catalysed by phosphomannomutase: H9Q19_04200.
  alpha-D-Glucose 6-phosphate <=> beta-D-Fructose 6-phosphate (R02740, EC 5.3.1.9). Catalysed by glucose-6-phosphate isomerase: H9Q19_00940.
  alpha-D-Glucose 6-phosphate <=> D-Fructose 6-phosphate (R13199, EC 5.3.1.9). Catalysed by glucose-6-phosphate isomerase: H9Q19_00940.
  D-Glucose 1-phosphate <=> ADP-glucose. ATP + D-Glucose 1-phosphate <=> Diphosphate + ADP-glucose (R00948, EC 2.7.7.27). Catalysed by glucose-1-phosphate adenylyltransferase: glgC (H9Q19_03105).

This pathway is Amino sugar and nucleotide sugar metabolism - Chlamydia crocodili.
KEGG pathway ccrd00520
Class: Metabolism > Glycan biosynthesis and metabolism

Modules complete in this genome:
  UDP-GlcNAc biosynthesis, prokaryotes, Fru-6P => UDP-GlcNAc (M00909)
